EMBL GEMs Nautilia profundicola AmH: Murein Recycling
Organism: Nautilia profundicola AmH
7 reactions and 8 genes.
The model file names no subsystems; reactions are grouped by the subsystem or pathway that their identifiers have in BiGG, VMH, KEGG or MetaCyc, so a group may be only a fragment of its pathway.

1. Murein L,D-endopeptidase (murein3px3p) (periplasm) (MLDEP1pp)
   H2O + Two disacharide linked murein units, tripeptide crosslinked tripeptide (A2pm->A2pm) (middle of chain) => Two linked disacharide tripeptide murein units (uncrosslinked, middle of chain)  (periplasm)
   Genes: WP_015901789.1 or WP_015901802.1 or WP_015902382.1 or WP_015902712.1

2. Murein lytic transglycosylase (murein3p3p) (periplasm) (MLTGY3pp)
   Two linked disacharide tripeptide murein units (uncrosslinked, middle of chain) => 2 N-Acetyl-D-glucosamine(anhydrous)N-Acetylmuramyl-tripeptide  (periplasm)
   Genes: WP_015901827.1 or WP_015902345.1 or WP_083757945.1

3. N-Acetyl-D-glucosamine(anhydrous)N-Acetylmuramyl-tripeptide amidase (periplasm) (AGM3PApp)
   N-Acetyl-D-glucosamine(anhydrous)N-Acetylmuramyl-tripeptide + H2O => L-alanine-D-glutamate-meso-2,6-diaminoheptanedioate + N-Acetyl-D-glucosamine(anhydrous)N-Acetylmuramic acid  (periplasm)

4. Tripeptide (LalaDgluMdap) transport via ABC system (periplasm) (3PEPTabcpp)
   ATP [cytosol] + H2O [cytosol] + L-alanine-D-glutamate-meso-2,6-diaminoheptanedioate [periplasm] => L-alanine-D-glutamate-meso-2,6-diaminoheptanedioate [cytosol] + ADP [cytosol] + H+ [cytosol] + Phosphate [cytosol]

5. L-alanyl-gamma-D-glutamyl-meso-diaminopimelate hydrolase (LADGMDH)
   L-alanine-D-glutamate-meso-2,6-diaminoheptanedioate + H2O => Meso-2,6-Diaminoheptanedioate + L-alanine-D-glutamate  (cytosol)

6. L-alanyl-gamma-glutamate epimerase (ALAGLUE), EC 5.1.1.20
   L-alanine-D-glutamate <=> L-alanine-L-glutamate  (cytosol)

7. L-alanyl-gamma-L-glutamate peptidase (LALGP), EC 3.4.13.18
   L-alanine-L-glutamate + H2O => L-Alanine + L-Glutamate  (cytosol)
   Genes: WP_015902347.1

Genes: WP_015902347.1, WP_015901789.1, WP_015901802.1, WP_015902382.1, WP_015902712.1, WP_015901827.1, WP_015902345.1, WP_083757945.1